L-serine biosynthesis in Bifidobacterium tsurumiense

Class: Amino-acid biosynthesis. Proteins placed by automatic annotation (unreviewed entries).

Sub-pathway: L-serine from 3-phospho-D-glycerate
Step 1 of 3: phosphoglycerate dehydrogenase (EC 1.1.1.95); 2-oxoglutarate reductase (EC 1.1.1.399). Genes: BITS_0353 (A0A087EJT9)
  (2R)-3-phosphoglycerate + NAD(+) = 3-phosphooxypyruvate + NADH + H(+) [RHEA:12641]
  (R)-2-hydroxyglutarate + NAD(+) = 2-oxoglutarate + NADH + H(+) [RHEA:49612]
Step 2 of 3: phosphoserine transaminase (EC 2.6.1.52). Genes: serC (BITS_0009, A0A087EC50)
  O-phospho-L-serine + 2-oxoglutarate = 3-phosphooxypyruvate + L-glutamate [RHEA:14329]
  4-(phosphooxy)-L-threonine + 2-oxoglutarate = (R)-3-hydroxy-2-oxo-4-phosphooxybutanoate + L-glutamate [RHEA:16573]
Step 3 of 3: phosphoserine phosphatase (EC 3.1.3.3). Genes: BITS_1251 (A0A087EFL2)
  O-phospho-L-serine + H2O = L-serine + phosphate [RHEA:21208]
  O-phospho-D-serine + H2O = D-serine + phosphate [RHEA:24873]
